Proteasomal Pup-dependent pathway in Microlunatus parietis

Class: Protein degradation. Proteins placed by automatic annotation (unreviewed entries).

Other members. Genes: prcB (BKA15_000355, A0A7Y9I2H8), pup (BKA15_000356, A0A7Y9I2P7), prcA (BKA15_000354, A0A7Y9I2U6), pafA (BKA15_000934, A0A7Y9I3J3), prcB (BKA15_005206, A0A7Y9LDG3)
